A KEGG organism pathway
Organism: Phocoena phocoena (harbor porpoise) (Eukaryotes > Animals > Mammals > Artiodactyla)
Projected from a reference pathway through KEGG orthologs, so not all of it need apply to this organism.
Only part of this genome's gene assignments is listed here.

## Reaction sequence 1
1. alpha-D-Glucose => alpha-D-Glucose 6-phosphate. ATP + alpha-D-Glucose <=> ADP + alpha-D-Glucose 6-phosphate (R01786, EC 2.7.1.1, 2.7.1.2). Catalysed by hexokinase: HK3 (136121465), HK2 (136133864), HKDC1 (136136466), HK1 (136136467); glucokinase: GCK (136128127). Alternatively: alpha-D-Glucose + ADP <=> alpha-D-Glucose 6-phosphate + AMP (R09085, EC 2.7.1.147). Catalysed by ADP-dependent glucokinase: ADPGK (136118495).
2. alpha-D-Glucose 6-phosphate <=> D-Fructose 6-phosphate (R13199, EC 5.3.1.9). Catalysed by glucose-6-phosphate isomerase: GPI (136140893).
3. D-Fructose 6-phosphate => D-Fructose 1,6-bisphosphate. ATP + D-Fructose 6-phosphate <=> ADP + D-Fructose 1,6-bisphosphate (R00756, EC 2.7.1.11). Catalysed by 6-phosphofructokinase 1: PFKP (136118593), PFKL (136122939), PFKM (136130381).
4. D-Fructose 1,6-bisphosphate <=> Glycerone phosphate + D-Glyceraldehyde 3-phosphate (R01068, EC 4.1.2.13). Catalysed by fructose-bisphosphate aldolase, class I: ALDOB (136125191), ALDOA (136135682), ALDOC (136139241).
5. Glycerone phosphate <=> D-Glyceraldehyde 3-phosphate. D-Glyceraldehyde 3-phosphate <=> Glycerone phosphate (R01015, EC 5.3.1.1). Catalysed by triosephosphate isomerase (TIM): TPI1 (136130992).
6. D-Glyceraldehyde 3-phosphate <=> 3-Phospho-D-glyceroyl phosphate. D-Glyceraldehyde 3-phosphate + Orthophosphate + NAD+ <=> 3-Phospho-D-glyceroyl phosphate + NADH + H+ (R01061, EC 1.2.1.12). Catalysed by glyceraldehyde 3-phosphate dehydrogenase (phosphorylating): GAPDH (136130717); glyceraldehyde-3-phosphate dehydrogenase (phosphorylating), spermatogenic: GAPDHS (136141235).
7. 3-Phospho-D-glyceroyl phosphate <=> 3-Phospho-D-glycerate. ATP + 3-Phospho-D-glycerate <=> ADP + 3-Phospho-D-glyceroyl phosphate (R01512, EC 2.7.2.3). Catalysed by phosphoglycerate kinase: PGK1 (136142565).
8. 3-Phospho-D-glycerate <=> 2-Phospho-D-glycerate. 2-Phospho-D-glycerate <=> 3-Phospho-D-glycerate (R01518, EC 5.4.2.11). Catalysed by 2,3-bisphosphoglycerate-dependent phosphoglycerate mutase: PGAM2 (136128149), PGAM1 (136136141); bisphosphoglycerate/phosphoglycerate mutase: BPGM (136128364), 136136837.
9. 2-Phospho-D-glycerate <=> Phosphoenolpyruvate. 2-Phospho-D-glycerate <=> Phosphoenolpyruvate + H2O (R00658, EC 4.2.1.11). Catalysed by enolase 1/2/3: ENO1 (136124488), ENO2 (136131167), ENO3 (136138291); enolase 4: ENO4 (136136634).
10. Phosphoenolpyruvate => Pyruvate. ATP + Pyruvate <=> ADP + Phosphoenolpyruvate (R00200, EC 2.7.1.40). Catalysed by pyruvate kinase: PKM (136118165); pyruvate kinase isozymes R/L: PKLR (136138904).

## Reaction sequence 2
1. Oxaloacetate => Phosphoenolpyruvate. GTP + Oxaloacetate <=> GDP + Phosphoenolpyruvate + CO2 (R00431, EC 4.1.1.32). Catalysed by phosphoenolpyruvate carboxykinase (GTP): PCK2 (136118016), PCK1 (136134346). Alternatively: ITP + Oxaloacetate <=> IDP + Phosphoenolpyruvate + CO2 (R00726, EC 4.1.1.32). Catalysed by phosphoenolpyruvate carboxykinase (GTP): PCK2, PCK1.
2. Phosphoenolpyruvate <=> 2-Phospho-D-glycerate. Reaction R00658 (ENO1, ENO2, ENO3, ENO4), as in step 9 of reaction sequence 1.
3. 2-Phospho-D-glycerate <=> 3-Phospho-D-glycerate. Reaction R01518 (PGAM2, PGAM1, BPGM, 136136837), as in step 8 of reaction sequence 1.
4. 3-Phospho-D-glycerate <=> 3-Phospho-D-glyceroyl phosphate. Reaction R01512 (PGK1), as in step 7 of reaction sequence 1.
5. 3-Phospho-D-glyceroyl phosphate <=> D-Glyceraldehyde 3-phosphate. Reaction R01061 (GAPDH, GAPDHS), as in step 6 of reaction sequence 1.
6. D-Glyceraldehyde 3-phosphate <=> Glycerone phosphate. Reaction R01015 (TPI1), as in step 5 of reaction sequence 1.
7. Glycerone phosphate + D-Glyceraldehyde 3-phosphate <=> D-Fructose 1,6-bisphosphate. Reaction R01068 (ALDOB, ALDOA, ALDOC), as in step 4 of reaction sequence 1.
8. D-Fructose 1,6-bisphosphate => D-Fructose 6-phosphate. D-Fructose 1,6-bisphosphate + H2O <=> D-Fructose 6-phosphate + Orthophosphate (R00762, EC 3.1.3.11). Catalysed by fructose-1,6-bisphosphatase I: FBP2 (136124061), FBP1 (136124068).

## Reaction sequence 3
1. Pyruvate + Thiamin diphosphate => 2-(alpha-Hydroxyethyl)thiamine diphosphate. Pyruvate + Thiamin diphosphate <=> 2-(alpha-Hydroxyethyl)thiamine diphosphate + CO2 (R00014, EC 1.2.4.1). Catalysed by pyruvate dehydrogenase E1 component subunit alpha: PDHA2 (136123692), PDHA1 (136142379); pyruvate dehydrogenase E1 component subunit beta: PDHB (136128895).
2. 2-(alpha-Hydroxyethyl)thiamine diphosphate + Enzyme N6-(lipoyl)lysine <=> [Dihydrolipoyllysine-residue acetyltransferase] S-acetyldihydrolipoyllysine + Thiamin diphosphate (R03270, EC 1.2.4.1). Catalysed by pyruvate dehydrogenase E1 component subunit alpha: PDHA2, PDHA1; pyruvate dehydrogenase E1 component subunit beta: PDHB.
3. [Dihydrolipoyllysine-residue acetyltransferase] S-acetyldihydrolipoyllysine <=> Acetyl-CoA + Enzyme N6-(dihydrolipoyl)lysine. Acetyl-CoA + Enzyme N6-(dihydrolipoyl)lysine <=> CoA + [Dihydrolipoyllysine-residue acetyltransferase] S-acetyldihydrolipoyllysine (R02569, EC 2.3.1.12). Catalysed by pyruvate dehydrogenase E2 component (dihydrolipoyllysine-residue acetyltransferase): DLAT (136126288).
- Alternative to steps 1-3: Pyruvate => Acetyl-CoA. Pyruvate + CoA + NAD+ <=> Acetyl-CoA + CO2 + NADH + H+ (R00209, EC 1.2.1.104). Catalysed by pyruvate dehydrogenase E1 component subunit alpha: PDHA2, PDHA1; pyruvate dehydrogenase E1 component subunit beta: PDHB; dihydrolipoyl dehydrogenase: DLD (136128044); pyruvate dehydrogenase E2 component (dihydrolipoyllysine-residue acetyltransferase): DLAT.
4. Enzyme N6-(dihydrolipoyl)lysine <=> Enzyme N6-(lipoyl)lysine. Enzyme N6-(dihydrolipoyl)lysine + NAD+ <=> Enzyme N6-(lipoyl)lysine + NADH + H+ (R07618, EC 1.8.1.4). Catalysed by dihydrolipoyl dehydrogenase: DLD.

## Further reactions
- alpha-D-Glucose <=> beta-D-Glucose (R01602, EC 5.1.3.3). Catalysed by aldose 1-epimerase: GALM (136133701).
- beta-D-Glucose => beta-D-Glucose 6-phosphate. ATP + beta-D-Glucose <=> ADP + beta-D-Glucose 6-phosphate (R01600, EC 2.7.1.1, 2.7.1.2). Catalysed by hexokinase: HK3, HK2, HKDC1, HK1; glucokinase: GCK.
- beta-D-Glucose <=> beta-D-Glucose 6-phosphate. beta-D-Glucose + ADP <=> beta-D-Glucose 6-phosphate + AMP (R09086, EC 2.7.1.147). Catalysed by ADP-dependent glucokinase: ADPGK.
- alpha-D-Glucose 6-phosphate => alpha-D-Glucose. alpha-D-Glucose 6-phosphate + H2O <=> alpha-D-Glucose + Orthophosphate (R01788, EC 3.1.3.9). Catalysed by glucose-6-phosphatase: G6PC2 (136126056), G6PC1 (136138496), G6PC3 (136138660).
- alpha-D-Glucose 6-phosphate <=> beta-D-Glucose 6-phosphate (R02739, EC 5.3.1.9). Catalysed by glucose-6-phosphate isomerase: GPI.
- alpha-D-Glucose 6-phosphate <=> beta-D-Fructose 6-phosphate (R02740, EC 5.3.1.9). Catalysed by glucose-6-phosphate isomerase: GPI.
- 3-Phospho-D-glyceroyl phosphate <=> 2,3-Bisphospho-D-glycerate (R01662, EC 5.4.2.4). Catalysed by bisphosphoglycerate/phosphoglycerate mutase: BPGM, 136136837.
- 2,3-Bisphospho-D-glycerate <=> 3-Phospho-D-glycerate. 2,3-Bisphospho-D-glycerate + Protein histidine <=> 3-Phospho-D-glycerate + Protein N(tau)-phospho-L-histidine (R01516, EC 5.4.2.11). Catalysed by bisphosphoglycerate/phosphoglycerate mutase: BPGM, 136136837.
- 2,3-Bisphospho-D-glycerate => 2-Phospho-D-glycerate. 2,3-Bisphospho-D-glycerate + H2O <=> 2-Phospho-D-glycerate + Orthophosphate (R09532, EC 3.1.3.80). Catalysed by multiple inositol-polyphosphate phosphatase / 2,3-bisphosphoglycerate 3-phosphatase: MINPP1 (136136477).
- Acetate => Acetyl-CoA. ATP + Acetate + CoA <=> AMP + Diphosphate + Acetyl-CoA (R00235, EC 6.2.1.1). Catalysed by acetyl-CoA synthetase: ACSS1 (136134350), ACSS2 (136135685).
- Acetaldehyde <=> Acetate. Acetaldehyde + NAD+ + H2O <=> Acetate + NADH + H+ (R00710, EC 1.2.1.3). Catalysed by aldehyde dehydrogenase (NAD+): ALDH1B1 (136124283), ALDH2 (136132934), ALDH3A2 (136139248); aldehyde dehydrogenase family 9 member A1: ALDH9A1 (136126269); aldehyde dehydrogenase family 7 member A1: ALDH7A1 (136119971).
- Acetaldehyde <=> Acetate. Acetaldehyde + NADP+ + H2O <=> Acetate + NADPH + H+ (R00711, EC 1.2.1.5). Catalysed by aldehyde dehydrogenase (NAD(P)+): 136127060, ALDH3B1 (136127650), ALDH3A1 (136139190).
- Ethanol <=> Acetaldehyde. Ethanol + NADP+ <=> Acetaldehyde + NADPH + H+ (R00746, EC 1.1.1.2). Catalysed by alcohol dehydrogenase (NADP+): AKR1A1 (136122674).
- Ethanol <=> Acetaldehyde. Ethanol + NAD+ <=> Acetaldehyde + NADH + H+ (R00754, EC 1.1.1.1). Catalysed by S-(hydroxymethyl)glutathione dehydrogenase / alcohol dehydrogenase: ADH5 (136123566), 136128022; alcohol dehydrogenase 4: ADH4 (136123785).
- D-Glucose 1-phosphate <=> alpha-D-Glucose 6-phosphate (R00959, EC 5.4.2.2). Catalysed by phosphoglucomutase: PGM1 (136130005); phosphoglucomutase / phosphopentomutase: PGM2 (136123313).

The pathway described above: Glycolysis / Gluconeogenesis - Phocoena phocoena (harbor porpoise)
KEGG pathway pphc00010
Class: Metabolism > Carbohydrate metabolism

## Modules complete in this genome
- Glycolysis, core module involving three-carbon compounds (M00002)
- Gluconeogenesis, oxaloacetate => fructose-6P (M00003)
- Glycolysis (Embden-Meyerhof pathway), glucose => pyruvate (M00001)
- Pyruvate oxidation, pyruvate => acetyl-CoA (M00307)
